EMBL GEMs Archangium gephyra DSM 2261: Transport, Inner Membrane
Organism: Archangium gephyra DSM 2261
155 reactions and 50 genes.
The model file names no subsystems; reactions are grouped by the subsystem or pathway that their identifiers have in BiGG, VMH, KEGG or MetaCyc, so a group may be only a fragment of its pathway.

- 2-Acyl-sn-glycero-3-phosphoethanolamine (n-C12:0) [periplasm] → 2-Acyl-sn-glycero-3-phosphoethanolamine (n-C12:0) [cytosol]. 2-Acyl-sn-glycero-3-phosphoethanolamine (n-C12:0) transporter via facilitated diffusion (periplasm), no gene assigned.
- 2-Acyl-sn-glycero-3-phosphoethanolamine (n-C14:0) [periplasm] → 2-Acyl-sn-glycero-3-phosphoethanolamine (n-C14:0) [cytosol]. 2-Acyl-sn-glycero-3-phosphoethanolamine (n-C14:0) transporter via facilitated diffusion (periplasm), no gene assigned.
- 2-Acyl-sn-glycero-3-phosphoethanolamine (n-C14:1) [periplasm] → 2-Acyl-sn-glycero-3-phosphoethanolamine (n-C14:1) [cytosol]. 2-Acyl-sn-glycero-3-phosphoethanolamine (n-C14:1) transporter via facilitated diffusion (periplasm), no gene assigned.
- 2-Acyl-sn-glycero-3-phosphoethanolamine (n-C16:0) [periplasm] → 2-Acyl-sn-glycero-3-phosphoethanolamine (n-C16:0) [cytosol]. 2-Acyl-sn-glycero-3-phosphoethanolamine (n-C16:0) transporter via facilitated diffusion (periplasm), no gene assigned.
- 2-Acyl-sn-glycero-3-phosphoethanolamine (n-C16:1) [periplasm] → 2-Acyl-sn-glycero-3-phosphoethanolamine (n-C16:1) [cytosol]. 2-Acyl-sn-glycero-3-phosphoethanolamine (n-C16:1) transporter via facilitated diffusion (periplasm), no gene assigned.
- 2-Acyl-sn-glycero-3-phosphoethanolamine (n-C18:1) [periplasm] → 2-Acyl-sn-glycero-3-phosphoethanolamine (n-C18:1) [cytosol]. 2-Acyl-sn-glycero-3-phosphoethanolamine (n-C18:1) transporter via facilitated diffusion (periplasm), no gene assigned.
- 2-Acyl-sn-glycero-3-phosphoglycerol (n-C12:0) [periplasm] → 2-Acyl-sn-glycero-3-phosphoglycerol (n-C12:0) [cytosol]. 2-Acyl-sn-glycero-3-phosphoglycerol (n-C12:0) transporter via facilitated diffusion (periplasm), no gene assigned.
- 2-Acyl-sn-glycero-3-phosphoglycerol (n-C14:0) [periplasm] → 2-Acyl-sn-glycero-3-phosphoglycerol (n-C14:0) [cytosol]. 2-Acyl-sn-glycero-3-phosphoglycerol (n-C14:0) transporter via facilitated diffusion (periplasm), no gene assigned.
- 2-Acyl-sn-glycero-3-phosphoglycerol (n-C14:1) [periplasm] → 2-Acyl-sn-glycero-3-phosphoglycerol (n-C14:1) [cytosol]. 2-Acyl-sn-glycero-3-phosphoglycerol (n-C14:1) transporter via facilitated diffusion (periplasm), no gene assigned.
- 2-Acyl-sn-glycero-3-phosphoglycerol (n-C16:0) [periplasm] → 2-Acyl-sn-glycero-3-phosphoglycerol (n-C16:0) [cytosol]. 2-Acyl-sn-glycero-3-phosphoglycerol (n-C16:0) transporter via facilitated diffusion (periplasm), no gene assigned.
- 2-Acyl-sn-glycero-3-phosphoglycerol (n-C16:1) [periplasm] → 2-Acyl-sn-glycero-3-phosphoglycerol (n-C16:1) [cytosol]. 2-Acyl-sn-glycero-3-phosphoglycerol (n-C16:1) transporter via facilitated diffusion (periplasm), no gene assigned.
- 2-Acyl-sn-glycero-3-phosphoglycerol (n-C18:0) [periplasm] → 2-Acyl-sn-glycero-3-phosphoglycerol (n-C18:0) [cytosol]. 2-Acyl-sn-glycero-3-phosphoglycerol (n-C18:0) transporter via facilitated diffusion (periplasm), no gene assigned.
- 2-Acyl-sn-glycero-3-phosphoglycerol (n-C18:1) [periplasm] → 2-Acyl-sn-glycero-3-phosphoglycerol (n-C18:1) [cytosol]. 2-Acyl-sn-glycero-3-phosphoglycerol (n-C18:1) transporter via facilitated diffusion (periplasm), no gene assigned.
- H+ [periplasm] + 2-Dehydro-D-gluconate [periplasm] → H+ [cytosol] + 2-Dehydro-D-gluconate [cytosol]. 2DHGLCNkt tpp, no gene assigned.
- Phosphate [cytosol] + D-Glycerate 2-phosphate [periplasm] → D-Glycerate 2-phosphate [cytosol] + Phosphate [periplasm]. D Glycerate 2 phosphate phosphate antiporter periplasm, no gene assigned.
- Phosphate [cytosol] + 3-Phospho-D-glycerate [periplasm] → 3-Phospho-D-glycerate [cytosol] + Phosphate [periplasm]. 3 Phospho D glycerate phosphate antiporter periplasm, no gene assigned.
- H+ [periplasm] + 4-Hydroxybenzaldehyde [periplasm] → H+ [cytosol] + 4-Hydroxybenzaldehyde [cytosol]. 4-hydroxybenzoaldehyde transport in via proton symport  (periplasm), no gene assigned.
- H+ [periplasm] + 4-Hydroxyphenylacetate [periplasm] → H+ [cytosol] + 4-Hydroxyphenylacetate [cytosol]. 4 hydroxyphenylacetate transport in via proton symport periplasm, encoded by WP_047853796.1.
- H+ [periplasm] + 4-Hydroxy-L-threonine [periplasm] ⇌ 4-Hydroxy-L-threonine [cytosol] + H+ [cytosol]. 4-hydroxy-L-threonine transport, no gene assigned.
- Acetoacetate [periplasm] + H+ [periplasm] ⇌ Acetoacetate [cytosol] + H+ [cytosol]. Acetoacetate transport via proton symport  (periplasm), encoded by WP_047861613.1.
- Cis-Aconitate [periplasm] → Cis-Aconitate [cytosol]. Cisaconitate transport periplasm, no gene assigned.
- Acetate [periplasm] + H+ [periplasm] ⇌ Acetate [cytosol] + H+ [cytosol]. Acetate reversible transport via proton symport (periplasm), encoded by WP_047859796.1.
- Acetate [periplasm] + Sodium [periplasm] ⇌ Acetate [cytosol] + Sodium [cytosol]. Na+/Acetate symport (periplasm), encoded by WP_047859987.1.
- Adenine [periplasm] + H+ [periplasm] ⇌ Adenine [cytosol] + H+ [cytosol]. Adenine transport via proton symport (reversible) (periplasm), encoded by WP_047854839.1.
- 2-Oxoglutarate [periplasm] + H+ [periplasm] ⇌ 2-Oxoglutarate [cytosol] + H+ [cytosol]. 2-oxoglutarate reversible transport via symport (periplasm), encoded by WP_082175738.1.
- ATP [cytosol] + H2O [cytosol] + L-Arginine [periplasm] → ADP [cytosol] + L-Arginine [cytosol] + H+ [cytosol] + Phosphate [cytosol]. L-arginine transport via ABC system (periplasm) (EC 3.6.3.21), encoded by WP_047857834.1 and WP_053066171.1.
- Agmatine [cytosol] + L-Arginine [periplasm] ⇌ L-Arginine [cytosol] + Agmatine [periplasm]. Arginine/agmatine antiport (periplasm), encoded by WP_053067302.1.
- L-Aspartate [periplasm] + 2 H+ [periplasm] → L-Aspartate [cytosol] + 2 H+ [cytosol]. Aspartate transport via proton symport (2 H) (periplasm), encoded by WP_047859796.1.
- L-Aspartate [periplasm] + H+ [periplasm] → L-Aspartate [cytosol] + H+ [cytosol]. L-aspartate transport in via proton symport (periplasm), encoded by WP_047859304.1.
- H+ [periplasm] + Butanol [periplasm] ⇌ H+ [cytosol] + Butanol [cytosol]. Butanol transport via proton symport (periplasm), no gene assigned.
- ATP [cytosol] + H2O [cytosol] + Butanesulfonate [periplasm] → ADP [cytosol] + Butanesulfonate [cytosol] + H+ [cytosol] + Phosphate [cytosol]. Butanesulfonate transport via ABC system (periplasm), encoded by WP_047854669.1 and WP_047854670.1 and WP_082174980.1.
- Butyrate (n-C4:0) [periplasm] + H+ [periplasm] ⇌ Butyrate (n-C4:0) [cytosol] + H+ [cytosol]. Butyrate transport via proton symport, reversible (periplasm), encoded by WP_047861613.1.
- H+ [periplasm] + Benzoate [periplasm] → H+ [cytosol] + Benzoate [cytosol]. Benzoate transport in via proton symport (periplasm), encoded by WP_047859796.1.
- ATP [cytosol] + H2O [cytosol] + Calcium [periplasm] → ADP [cytosol] + Calcium [cytosol] + H+ [cytosol] + Phosphate [cytosol]. Calcium transport via ABC system (periplasm) (EC 3.6.3.8), encoded by WP_047858330.1.
- ATP [cytosol] + H2O [cytosol] + Cys-Gly [periplasm] → ADP [cytosol] + Cys-Gly [cytosol] + H+ [cytosol] + Phosphate [cytosol]. L-Cysteinylglycine (Cys-Gly) transport via ABC system (periplasm), no gene assigned.
- CO2 [periplasm] ⇌ CO2 [cytosol]. CO2 transporter via diffusion (periplasm), spontaneous (no gene).
- L-Carnitine [periplasm] + H+ [periplasm] ⇌ L-Carnitine [cytosol] + H+ [cytosol]. L-carnitine outward transport (H+ antiport), encoded by WP_047857218.1.
- ATP [cytosol] + H2O [cytosol] + Crotonobetaine [periplasm] → ADP [cytosol] + Crotonobetaine [cytosol] + H+ [cytosol] + Phosphate [cytosol]. Crotonobetaine transport via ABC system (periplasm), no gene assigned.
- Crotonobetaine [periplasm] + H+ [periplasm] ⇌ Crotonobetaine [cytosol] + H+ [cytosol]. Cronobetaine outward transport (H+ antiport), encoded by WP_047857218.1.
- L-Cysteine [cytosol] → L-Cysteine [periplasm]. L-cysteine export via facilitated transport, encoded by WP_047854007.1 or WP_047857279.1 or WP_047857688.1.
- Deoxyadenosine [periplasm] + H+ [periplasm] → Deoxyadenosine [cytosol] + H+ [cytosol]. Deoxyadenosine transport in via proton symport (periplasm), no gene assigned.
- H+ [periplasm] + D Arabinose [cytosol] → H+ [cytosol] + D Arabinose [periplasm]. D-arabinose transport via proton antiport (periplasm), encoded by WP_047856799.1 or WP_047858946.1.
- Deoxycytidine [periplasm] + H+ [periplasm] → Deoxycytidine [cytosol] + H+ [cytosol]. Deoxycytidine transport in via proton symport (periplasm), no gene assigned.
- Deoxyguanosine [periplasm] + H+ [periplasm] → Deoxyguanosine [cytosol] + H+ [cytosol]. Deoxyguanosine transport in via proton symport (periplasm), no gene assigned.
- H+ [periplasm] + Deoxyribose [periplasm] ⇌ H+ [cytosol] + Deoxyribose [cytosol]. Deoxy D ribose transport via proton symport periplasm, no gene assigned.
- ATP [cytosol] + H2O [cytosol] + Ethanesulfonate [periplasm] → ADP [cytosol] + Ethanesulfonate [cytosol] + H+ [cytosol] + Phosphate [cytosol]. Ethanesulfonate transport via ABC system (periplasm), encoded by WP_047854669.1 and WP_047854670.1 and WP_082174980.1.
- Ethanol [periplasm] ⇌ Ethanol [cytosol]. Ethanol reversible transport via diffusion (periplasm), spontaneous (no gene).
- ATP [cytosol] + CoA [cytosol] + H+ [periplasm] + Isobutyrate [periplasm] → AMP [cytosol] + H+ [cytosol] + Diphosphate [cytosol] + Isobutyryl-CoA [cytosol]. Fatty-acid--CoA ligase (isobutanoate transport via vectoral Co-A coupling), no gene assigned.
- GTP [cytosol] + H2O [cytosol] + Fe3+ [periplasm] → Fe3+ [cytosol] + GDP [cytosol] + H+ [cytosol] + Phosphate [cytosol]. Iron (III) transport via ABC system (GTP) (periplasm), no gene assigned.
- ATP [cytosol] + Enterochelin [cytosol] + H2O [cytosol] → ADP [cytosol] + H+ [cytosol] + Phosphate [cytosol] + Enterochelin [periplasm]. Enterochelin transport2 via ABC system periplasm, encoded by WP_047856209.1.
- Enterochelin [cytosol] + H+ [periplasm] → H+ [cytosol] + Enterochelin [periplasm]. Enterochelin transport (secretion), encoded by WP_047854114.1 or WP_047856689.1.
- Formamide [cytosol] ⇌ Formamide [periplasm]. Formamide transport, no gene assigned.
- Fumarate [periplasm] + 2 H+ [periplasm] → Fumarate [cytosol] + 2 H+ [cytosol]. Fumarate transport via proton symport (2 H) (periplasm), encoded by WP_047859796.1.
- D-Galacturonate [periplasm] + H+ [periplasm] ⇌ D-Galacturonate [cytosol] + H+ [cytosol]. D-galacturonate transport via proton symport, reversible (periplasm), encoded by WP_047859871.1.
- D-Glucose [periplasm] + H+ [periplasm] → D-Glucose [cytosol] + H+ [cytosol]. D-glucose transport in via proton symport (periplasm), encoded by WP_047856676.1.
- D-Glucuronate [periplasm] + H+ [periplasm] ⇌ D-Glucuronate [cytosol] + H+ [cytosol]. D-glucuronate transport via proton symport, reversible (periplasm), encoded by WP_047859871.1.
- L-Glutamate [periplasm] + H+ [periplasm] ⇌ L-Glutamate [cytosol] + H+ [cytosol]. L-glutamate transport via proton symport, reversible (periplasm), encoded by WP_047859304.1.
- ATP [cytosol] + H2O [cytosol] + Glycerol 3-phosphate [periplasm] → ADP [cytosol] + Glycerol 3-phosphate [cytosol] + H+ [cytosol] + Phosphate [cytosol]. Sn-Glycerol 3-phosphate transport via ABC system (periplasm) (EC 3.6.3.20), no gene assigned.
- Phosphate [cytosol] + Glycerol 3-phosphate [periplasm] → Glycerol 3-phosphate [cytosol] + Phosphate [periplasm]. Glycerol-3-phosphate : phosphate antiporter (periplasm), no gene assigned.
- Glycolate [periplasm] + H+ [periplasm] ⇌ Glycolate [cytosol] + H+ [cytosol]. Glycolate transport via proton symport, reversible (periplasm), no gene assigned.
- Glycolate [periplasm] + Sodium [periplasm] → Glycolate [cytosol] + Sodium [cytosol]. Glycolate transport via sodium symport (periplasm), encoded by WP_047859987.1.
- Glycerol [cytosol] ⇌ Glycerol [periplasm]. Glycerol transport via channel (periplasm), spontaneous (no gene).
- ATP [cytosol] + Reduced glutathione [cytosol] + H2O [cytosol] → ADP [cytosol] + H+ [cytosol] + Phosphate [cytosol] + Reduced glutathione [periplasm]. Glutathione export via ABC system (cytoplasm to periplasm), no gene assigned.
- Guanine [periplasm] ⇌ Guanine [cytosol]. Guanine transport via diffusion (periplasm), no gene assigned.
- H2O [periplasm] ⇌ H2O [cytosol]. H2O transport via diffusion (periplasm), spontaneous (no gene).
- H2 [periplasm] ⇌ H2 [cytosol]. Hydrogen transport diffusion (periplasm), spontaneous (no gene).
- H+ [periplasm] + Hexanoate (n-C6:0) [periplasm] ⇌ H+ [cytosol] + Hexanoate (n-C6:0) [cytosol]. Hexanoate transport via proton symport, reversible (periplasm), encoded by WP_047861613.1.
- ATP [cytosol] + H2O [cytosol] + L-Histidine [periplasm] → ADP [cytosol] + H+ [cytosol] + L-Histidine [cytosol] + Phosphate [cytosol]. L-histidine transport via ABC system (periplasm) (EC 3.6.3.21), encoded by WP_047857834.1 and WP_053066171.1.
- Hypoxanthine [periplasm] ⇌ Hypoxanthine [cytosol]. Hypoxanthine transport (periplasm), no gene assigned.
- H+ [periplasm] + Isocitrate [periplasm] ⇌ H+ [cytosol] + Isocitrate [cytosol]. ICITt kt, no gene assigned.
- H+ [periplasm] + L-Isoleucine [periplasm] ⇌ H+ [cytosol] + L-Isoleucine [cytosol]. L-isoleucine reversible transport via proton symport (periplasm), no gene assigned.
- Myo-Inositol [periplasm] + Sodium [periplasm] → Myo-Inositol [cytosol] + Sodium [cytosol]. Na+/myo-inositol symporter (periplasm), encoded by WP_047858850.1.
- H+ [periplasm] + Inosine [periplasm] ⇌ H+ [cytosol] + Inosine [cytosol]. Inosine transport in via proton symport (periplasm), no gene assigned.
- ATP [cytosol] + H2O [cytosol] + Isethionic acid [periplasm] → ADP [cytosol] + H+ [cytosol] + Isethionic acid [cytosol] + Phosphate [cytosol]. Isethionate transport via ABC system (periplasm), encoded by WP_047854669.1 and WP_047854670.1 and WP_082174980.1.
- ATP [cytosol] + H2O [cytosol] + KDO(2)-lipid IV(A) [cytosol] → ADP [cytosol] + H+ [cytosol] + Phosphate [cytosol] + KDO(2)-lipid IV(A) [periplasm]. KDO(2)-lipid IV A transport via ABC system (periplasm), encoded by WP_047854798.1 or WP_047861741.1.
- ATP [cytosol] + H2O [cytosol] + L-Cysteate [periplasm] → ADP [cytosol] + H+ [cytosol] + Phosphate [cytosol] + L-Cysteate [cytosol]. L-cysteate transport via ABC system (periplasm), encoded by WP_047854669.1 and WP_047854670.1 and WP_082174980.1.
- ATP [cytosol] + H2O [cytosol] + L-Lysine [periplasm] → ADP [cytosol] + H+ [cytosol] + L-Lysine [cytosol] + Phosphate [cytosol]. L-lysine transport via ABC system (periplasm) (EC 3.6.3.21), encoded by WP_047857834.1 and WP_053066171.1.
- 2 H+ [periplasm] + D-Malate [periplasm] → 2 H+ [cytosol] + D-Malate [cytosol]. D-Malate transport via proton symport (2 H) (periplasm), encoded by WP_047859796.1.
- 2 H+ [periplasm] + L-Malate [periplasm] → 2 H+ [cytosol] + L-Malate [cytosol]. Malate transport via proton symport (2 H) (periplasm), encoded by WP_047859796.1.
- ATP [cytosol] + H2O [cytosol] + Maltose [periplasm] → ADP [cytosol] + H+ [cytosol] + Maltose [cytosol] + Phosphate [cytosol]. Maltose transport via ABC system (periplasm) (EC 3.6.3.19), no gene assigned.
- ATP [cytosol] + H2O [cytosol] + Maltohexaose [periplasm] → ADP [cytosol] + H+ [cytosol] + Maltohexaose [cytosol] + Phosphate [cytosol]. Maltohexaose transport via ABC system (periplasm), no gene assigned.
- Methanol [periplasm] ⇌ Methanol [cytosol]. Methanol reversible transport via diffusion (periplasm), spontaneous (no gene).
- ATP [cytosol] + H2O [cytosol] + Methanesulfonate [periplasm] → ADP [cytosol] + H+ [cytosol] + Methanesulfonate [cytosol] + Phosphate [cytosol]. Methanesulfonate transport via ABC system (periplasm), encoded by WP_047854669.1 and WP_047854670.1 and WP_082174980.1.
- Nitrogen [periplasm] ⇌ Nitrogen [cytosol]. Nitrogen exchange, diffusion (periplasm), no gene assigned.
- 2 H+ [periplasm] + Oxaloacetate [periplasm] → 2 H+ [cytosol] + Oxaloacetate [cytosol]. Oxaloacetate transport via proton symport 2 H  periplasm, encoded by WP_047857747.1 or WP_047859796.1.
- 2 H+ [periplasm] + Orotate [periplasm] → 2 H+ [cytosol] + Orotate [cytosol]. Orotate transport via proton symport (2 H) (periplasm), encoded by WP_047859796.1.
- Formate [cytosol] + Oxalate [periplasm] ⇌ Oxalate [cytosol] + Formate [periplasm]. Oxalate:Formate antiporter (periplasm), no gene assigned.
- ATP [cytosol] + H2O [cytosol] + 1,2-didodecanoyl-sn-glycerol 3-phosphate [cytosol] → ADP [cytosol] + H+ [cytosol] + Phosphate [cytosol] + 1,2-didodecanoyl-sn-glycerol 3-phosphate [periplasm]. Phosphatidate transport via ABC system (n-C12:0, periplasm), encoded by WP_047854798.1 or WP_047856740.1 or WP_047861741.1.
- ATP [cytosol] + H2O [cytosol] + 1,2-ditetradecanoyl-sn-glycerol 3-phosphate [cytosol] → ADP [cytosol] + H+ [cytosol] + Phosphate [cytosol] + 1,2-ditetradecanoyl-sn-glycerol 3-phosphate [periplasm]. Phosphatidate transport via ABC system (n-C14:0, periplasm), encoded by WP_047854798.1 or WP_047856740.1 or WP_047861741.1.
- ATP [cytosol] + H2O [cytosol] + 1,2-ditetradec-7-enoyl-sn-glycerol 3-phosphate [cytosol] → ADP [cytosol] + H+ [cytosol] + Phosphate [cytosol] + 1,2-ditetradec-7-enoyl-sn-glycerol 3-phosphate [periplasm]. Phosphatidate transport via ABC system (n-C14:1, periplasm), encoded by WP_047854798.1 or WP_047856740.1 or WP_047861741.1.
- ATP [cytosol] + H2O [cytosol] + 1,2-dihexadecanoyl-sn-glycerol 3-phosphate [cytosol] → ADP [cytosol] + H+ [cytosol] + Phosphate [cytosol] + 1,2-dihexadecanoyl-sn-glycerol 3-phosphate [periplasm]. Phosphatidate transport via ABC system (n-C16:0, periplasm), encoded by WP_047854798.1 or WP_047856740.1 or WP_047861741.1.
- ATP [cytosol] + H2O [cytosol] + 1,2-dihexadec-9-enoyl-sn-glycerol 3-phosphate [cytosol] → ADP [cytosol] + H+ [cytosol] + Phosphate [cytosol] + 1,2-dihexadec-9-enoyl-sn-glycerol 3-phosphate [periplasm]. Phosphatidate transport via ABC system (n-C16:1, periplasm), encoded by WP_047854798.1 or WP_047856740.1 or WP_047861741.1.
- ATP [cytosol] + H2O [cytosol] + 1,2-dioctadecanoyl-sn-glycerol 3-phosphate [cytosol] → ADP [cytosol] + H+ [cytosol] + Phosphate [cytosol] + 1,2-dioctadecanoyl-sn-glycerol 3-phosphate [periplasm]. Phosphatidate transport via ABC system (n-C18:0, periplasm), encoded by WP_047854798.1 or WP_047856740.1 or WP_047861741.1.
- ATP [cytosol] + H2O [cytosol] + 1,2-dioctadec-11-enoyl-sn-glycerol 3-phosphate [cytosol] → ADP [cytosol] + H+ [cytosol] + Phosphate [cytosol] + 1,2-dioctadec-11-enoyl-sn-glycerol 3-phosphate [periplasm]. Phosphatidate transport via ABC system (n-C18:1, periplasm), encoded by WP_047854798.1 or WP_047856740.1 or WP_047861741.1.
- Sodium [periplasm] + Phenylacetic acid [periplasm] ⇌ Sodium [cytosol] + Phenylacetic acid [cytosol]. Phenylacetic acid transport via sodium symport MSF, encoded by WP_047859987.1.
- ATP [cytosol] + H2O [cytosol] + Phosphatidylethanolamine (didodecanoyl, n-C12:0) [cytosol] → ADP [cytosol] + H+ [cytosol] + Phosphate [cytosol] + Phosphatidylethanolamine (didodecanoyl, n-C12:0) [periplasm]. Phosphatidylethanolamine transport via ABC system (n-C12:0, periplasm), encoded by WP_047854798.1 or WP_047856740.1 or WP_047861741.1.
- ATP [cytosol] + H2O [cytosol] + Phosphatidylethanolamine (ditetradecanoyl, n-C14:0) [cytosol] → ADP [cytosol] + H+ [cytosol] + Phosphate [cytosol] + Phosphatidylethanolamine (ditetradecanoyl, n-C14:0) [periplasm]. Phosphatidylethanolamine transport via ABC system (n-C14:0, periplasm), encoded by WP_047854798.1 or WP_047856740.1 or WP_047861741.1.
- ATP [cytosol] + H2O [cytosol] + Phosphatidylethanolamine (ditetradec-7-enoyl, n-C14:1) [cytosol] → ADP [cytosol] + H+ [cytosol] + Phosphate [cytosol] + Phosphatidylethanolamine (ditetradec-7-enoyl, n-C14:1) [periplasm]. Phosphatidylethanolamine transport via ABC system (n-C14:1, periplasm), encoded by WP_047854798.1 or WP_047856740.1 or WP_047861741.1.
- ATP [cytosol] + H2O [cytosol] + Phosphatidylethanolamine (dihexadecanoyl, n-C16:0) [cytosol] → ADP [cytosol] + H+ [cytosol] + Phosphate [cytosol] + Phosphatidylethanolamine (dihexadecanoyl, n-C16:0) [periplasm]. Phosphatidylethanolamine transport via ABC system (n-C16:0, periplasm), encoded by WP_047854798.1 or WP_047856740.1 or WP_047861741.1.
- ATP [cytosol] + H2O [cytosol] + Phosphatidylethanolamine (dihexadec-9enoyl, n-C16:1) [cytosol] → ADP [cytosol] + H+ [cytosol] + Phosphate [cytosol] + Phosphatidylethanolamine (dihexadec-9enoyl, n-C16:1) [periplasm]. Phosphatidylethanolamine transport via ABC system (n-C16:1, periplasm), encoded by WP_047854798.1 or WP_047856740.1 or WP_047861741.1.
- ATP [cytosol] + H2O [cytosol] + Phosphatidylethanolamine (dioctadecanoyl, n-C18:0) [cytosol] → ADP [cytosol] + H+ [cytosol] + Phosphate [cytosol] + Phosphatidylethanolamine (dioctadecanoyl, n-C18:0) [periplasm]. Phosphatidylethanolamine transport via ABC system (n-C18:0, periplasm), encoded by WP_047854798.1 or WP_047856740.1 or WP_047861741.1.
- ATP [cytosol] + H2O [cytosol] + Phosphatidylethanolamine (dioctadec-11-enoyl, n-C18:1) [cytosol] → ADP [cytosol] + H+ [cytosol] + Phosphate [cytosol] + Phosphatidylethanolamine (dioctadec-11-enoyl, n-C18:1) [periplasm]. Phosphatidylethanolamine transport via ABC system (n-C18:1, periplasm), encoded by WP_047854798.1 or WP_047856740.1 or WP_047861741.1.
- ATP [cytosol] + H2O [cytosol] + Phosphatidylglycerol (didodecanoyl, n-C12:0) [cytosol] → ADP [cytosol] + H+ [cytosol] + Phosphate [cytosol] + Phosphatidylglycerol (didodecanoyl, n-C12:0) [periplasm]. Phosphatidylglycerol transport via ABC system (n-C12:0, periplasm), encoded by WP_047854798.1 or WP_047856740.1 or WP_047861741.1.
- ATP [cytosol] + H2O [cytosol] + Phosphatidylglycerol (ditetradecanoyl, n-C14:0) [cytosol] → ADP [cytosol] + H+ [cytosol] + Phosphate [cytosol] + Phosphatidylglycerol (ditetradecanoyl, n-C14:0) [periplasm]. Phosphatidylglycerol transport via ABC system (n-C14:0, periplasm), encoded by WP_047854798.1 or WP_047856740.1 or WP_047861741.1.
- ATP [cytosol] + H2O [cytosol] + Phosphatidylglycerol (ditetradec-7-enoyl, n-C14:1) [cytosol] → ADP [cytosol] + H+ [cytosol] + Phosphate [cytosol] + Phosphatidylglycerol (ditetradec-7-enoyl, n-C14:1) [periplasm]. Phosphatidylglycerol transport via ABC system (n-C14:1, periplasm), encoded by WP_047854798.1 or WP_047856740.1 or WP_047861741.1.
- ATP [cytosol] + H2O [cytosol] + Phosphatidylglycerol (dihexadecanoyl, n-C16:0) [cytosol] → ADP [cytosol] + H+ [cytosol] + Phosphate [cytosol] + Phosphatidylglycerol (dihexadecanoyl, n-C16:0) [periplasm]. Phosphatidylglycerol transport via ABC system (n-C16:0, periplasm), encoded by WP_047854798.1 or WP_047856740.1 or WP_047861741.1.
- ATP [cytosol] + H2O [cytosol] + Phosphatidylglycerol (dihexadec-9-enoyl, n-C16:1) [cytosol] → ADP [cytosol] + H+ [cytosol] + Phosphate [cytosol] + Phosphatidylglycerol (dihexadec-9-enoyl, n-C16:1) [periplasm]. Phosphatidylglycerol transport via ABC system (n-C16:1, periplasm), encoded by WP_047854798.1 or WP_047856740.1 or WP_047861741.1.
- ATP [cytosol] + H2O [cytosol] + Phosphatidylglycerol (dioctadecanoyl, n-C18:0) [cytosol] → ADP [cytosol] + H+ [cytosol] + Phosphate [cytosol] + Phosphatidylglycerol (dioctadecanoyl, n-C18:0) [periplasm]. Phosphatidylglycerol transport via ABC system (n-C18:0, periplasm), encoded by WP_047854798.1 or WP_047856740.1 or WP_047861741.1.
- ATP [cytosol] + H2O [cytosol] + Phosphatidylglycerol (dioctadec-11-enoyl, n-C18:1) [cytosol] → ADP [cytosol] + H+ [cytosol] + Phosphate [cytosol] + Phosphatidylglycerol (dioctadec-11-enoyl, n-C18:1) [periplasm]. Phosphatidylglycerol transport via ABC system (n-C18:1, periplasm), encoded by WP_047854798.1 or WP_047856740.1 or WP_047861741.1.
- ATP [cytosol] + H2O [cytosol] + Phosphatidylglycerophosphate (didodecanoyl, n-C12:0) [cytosol] → ADP [cytosol] + H+ [cytosol] + Phosphate [cytosol] + Phosphatidylglycerophosphate (didodecanoyl, n-C12:0) [periplasm]. Phosphatidylglycerophosphate transport via ABC system (n-C12:0, periplasm), encoded by WP_047854798.1 or WP_047856740.1 or WP_047861741.1.
- ATP [cytosol] + H2O [cytosol] + Phosphatidylglycerophosphate (ditetradecanoyl, n-C14:0) [cytosol] → ADP [cytosol] + H+ [cytosol] + Phosphate [cytosol] + Phosphatidylglycerophosphate (ditetradecanoyl, n-C14:0) [periplasm]. Phosphatidylglycerophosphate transport via ABC system (n-C14:0, periplasm), encoded by WP_047854798.1 or WP_047856740.1 or WP_047861741.1.
- ATP [cytosol] + H2O [cytosol] + Phosphatidylglycerophosphate (ditetradec-7-enoyl, n-C14:1) [cytosol] → ADP [cytosol] + H+ [cytosol] + Phosphate [cytosol] + Phosphatidylglycerophosphate (ditetradec-7-enoyl, n-C14:1) [periplasm]. Phosphatidylglycerophosphate transport via ABC system (n-C14:1, periplasm), encoded by WP_047854798.1 or WP_047856740.1 or WP_047861741.1.
- ATP [cytosol] + H2O [cytosol] + Phosphatidylglycerophosphate (dihexadecanoyl, n-C16:0) [cytosol] → ADP [cytosol] + H+ [cytosol] + Phosphate [cytosol] + Phosphatidylglycerophosphate (dihexadecanoyl, n-C16:0) [periplasm]. Phosphatidylglycerophosphate transport via ABC system (n-C16:0, periplasm), encoded by WP_047854798.1 or WP_047856740.1 or WP_047861741.1.
- ATP [cytosol] + H2O [cytosol] + Phosphatidylglycerophosphate (dihexadec-9-enoyl, n-C16:1) [cytosol] → ADP [cytosol] + H+ [cytosol] + Phosphate [cytosol] + Phosphatidylglycerophosphate (dihexadec-9-enoyl, n-C16:1) [periplasm]. Phosphatidylglycerophosphate transport via ABC system (n-C16:1, periplasm), encoded by WP_047854798.1 or WP_047856740.1 or WP_047861741.1.
- ATP [cytosol] + H2O [cytosol] + Phosphatidylglycerophosphate (dioctadecanoyl, n-C18:0) [cytosol] → ADP [cytosol] + H+ [cytosol] + Phosphate [cytosol] + Phosphatidylglycerophosphate (dioctadecanoyl, n-C18:0) [periplasm]. Phosphatidylglycerophosphate transport via ABC system (n-C18:0, periplasm), encoded by WP_047854798.1 or WP_047856740.1 or WP_047861741.1.
- ATP [cytosol] + H2O [cytosol] + Phosphatidylglycerophosphate (dioctadec-11-enoyl, n-C18:1) [cytosol] → ADP [cytosol] + H+ [cytosol] + Phosphate [cytosol] + Phosphatidylglycerophosphate (dioctadec-11-enoyl, n-C18:1) [periplasm]. Phosphatidylglycerophosphate transport via ABC system (n-C18:1, periplasm), encoded by WP_047854798.1 or WP_047856740.1 or WP_047861741.1.
- H+ [periplasm] + Propionate (n-C3:0) [periplasm] → H+ [cytosol] + Propionate (n-C3:0) [cytosol]. H+/Propionate symporter (periplasm), no gene assigned.
- H+ [periplasm] + 1-Propanol [periplasm] → H+ [cytosol] + 1-Propanol [cytosol]. Propanol transport in via proton symport (periplasm), no gene assigned.
- H+ [periplasm] + L-Proline [periplasm] ⇌ H+ [cytosol] + L-Proline [cytosol]. L-proline reversible transport via proton symport (periplasm), encoded by WP_047857218.1.
- Sodium [periplasm] + L-Proline [periplasm] → Sodium [cytosol] + L-Proline [cytosol]. Na+/Proline-L symporter (periplasm), no gene assigned.
- H+ [periplasm] + Pyruvate [periplasm] ⇌ H+ [cytosol] + Pyruvate [cytosol]. Pyruvate reversible transport via proton symport (periplasm), no gene assigned.
- ATP [cytosol] + H2O [cytosol] + D-Ribose [periplasm] → ADP [cytosol] + H+ [cytosol] + Phosphate [cytosol] + D-Ribose [cytosol]. D-ribose transport via ABC system (periplasm) (EC 3.6.3.17), encoded by WP_082175610.1.
- ATP [cytosol] + H2O [cytosol] + Salmochelin-S4 [cytosol] → ADP [cytosol] + H+ [cytosol] + Phosphate [cytosol] + Salmochelin-S4 [periplasm]. Salmochelin S4 transport via ABC system periplasm, encoded by WP_047856209.1.
- H+ [periplasm] + Shikimate [periplasm] → H+ [cytosol] + Shikimate [cytosol]. Shikimate transport in via proton symport (periplasm), encoded by WP_075336215.1.
- ATP [cytosol] + H2O [cytosol] + Sulfite [periplasm] → ADP [cytosol] + H+ [cytosol] + Phosphate [cytosol] + Sulfite [cytosol]. Sulfite transport via ABC system (periplasm), encoded by WP_047860603.1 and WP_047860604.1 and WP_047860605.1 and WP_047860606.1.
- ATP [cytosol] + H2O [cytosol] + Sulfoacetate [periplasm] → ADP [cytosol] + H+ [cytosol] + Phosphate [cytosol] + Sulfoacetate [cytosol]. Sulfoacetate transport via ABC system (periplasm), encoded by WP_047854669.1 and WP_047854670.1 and WP_082174980.1.
- D-tartrate [periplasm] ⇌ D-tartrate [cytosol]. D Tartrate facilitated transport periplasm, no gene assigned.
- ATP [cytosol] + H2O [cytosol] + Taurine [periplasm] → ADP [cytosol] + H+ [cytosol] + Phosphate [cytosol] + Taurine [cytosol]. Taurine transport via ABC system (periplasm) (EC 3.6.3.36), encoded by WP_047854669.1 and WP_047854670.1 and WP_082174980.1.
- H+ [periplasm] + Thymidine [periplasm] ⇌ H+ [cytosol] + Thymidine [cytosol]. Thymidine transport in via proton symport (periplasm), no gene assigned.
- Toluene [periplasm] ⇌ Toluene [cytosol]. Toluene transport via diffusion, no gene assigned.
- H+ [periplasm] + Uridine [periplasm] ⇌ H+ [cytosol] + Uridine [cytosol]. Uridine transport in via proton symport (periplasm), no gene assigned.
- H+ [periplasm] + L-Valine [periplasm] ⇌ H+ [cytosol] + L-Valine [cytosol]. L-valine reversible transport via proton symport (periplasm), no gene assigned.
- H+ [periplasm] + Xanthosine [periplasm] ⇌ H+ [cytosol] + Xanthosine [cytosol]. Xanthosine transport via proton symport (periplasm), no gene assigned.
- L-Arabinose [periplasm] + H+ [periplasm] ⇌ L-Arabinose [cytosol] + H+ [cytosol]. L-arabinose transport via proton symport (periplasm), no gene assigned.
- L-Arabinose [cytosol] + H+ [periplasm] → H+ [cytosol] + L-Arabinose [periplasm]. L-arabinose transport via proton antiport (periplasm), encoded by WP_047856799.1.
- Cadmium [cytosol] + H+ [periplasm] + Potassium [periplasm] → H+ [cytosol] + Potassium [cytosol] + Cadmium [periplasm]. Cadmium (Cd+2) transport out via proton antiport (periplasm), encoded by (WP_047854886.1 and WP_047854887.1 and WP_082175006.1 and WP_082175419.1) or (WP_047857858.1 and WP_047857859.1 and WP_047857860.1 and WP_082175419.1).
- Potassium [cytosol] + Ammonium [periplasm] → Ammonium [cytosol] + Potassium [periplasm]. Ammonium transport out via K+ antiport (periplasm), encoded by WP_063796902.1.
- Co2+ [cytosol] + H+ [periplasm] + Potassium [periplasm] → H+ [cytosol] + Potassium [cytosol] + Co2+ [periplasm]. Cobalt transport out via proton antiporter (periplasm), encoded by (WP_047854886.1 and WP_047854887.1 and WP_082175006.1 and WP_082175419.1) or (WP_047857858.1 and WP_047857859.1 and WP_047857860.1 and WP_082175419.1).
- Fe2+ [cytosol] + H+ [periplasm] + Potassium [periplasm] → H+ [cytosol] + Potassium [cytosol] + Fe2+ [periplasm]. Iron(II) transport out via antiport (periplasm), encoded by (WP_047854886.1 and WP_047854887.1 and WP_082175006.1 and WP_082175419.1) or (WP_047857858.1 and WP_047857859.1 and WP_047857860.1 and WP_082175419.1).
- Nickel [cytosol] + H+ [periplasm] + Potassium [periplasm] → H+ [cytosol] + Potassium [cytosol] + Nickel [periplasm]. Nickel transport out via antiport (periplasm), encoded by (WP_047854886.1 and WP_047854887.1 and WP_082175006.1 and WP_082175419.1) or (WP_047857858.1 and WP_047857859.1 and WP_047857860.1 and WP_082175419.1).
- Zinc [cytosol] + H+ [periplasm] + Potassium [periplasm] → H+ [cytosol] + Potassium [cytosol] + Zinc [periplasm]. Zinc transport out via antiport (periplasm), encoded by (WP_047854886.1 and WP_047854887.1 and WP_082175006.1 and WP_082175419.1) or (WP_047857858.1 and WP_047857859.1 and WP_047857860.1 and WP_082175419.1).
- D-Carnitine [periplasm] + H+ [periplasm] ⇌ D-Carnitine [cytosol] + H+ [cytosol]. D-carnitine outward transport (H+ antiport), encoded by WP_047857218.1.
- D-Carnitine [cytosol] + L-Carnitine [periplasm] → L-Carnitine [cytosol] + D-Carnitine [periplasm]. L-carnitine/D-carnitine antiporter (periplasm), no gene assigned.
- ATP [cytosol] + H2O [cytosol] + Chromate [periplasm] → ADP [cytosol] + H+ [cytosol] + Phosphate [cytosol] + Chromate [cytosol]. Chromate transport via ABC system (periplasm), encoded by WP_047860603.1 and WP_047860604.1 and WP_047860605.1 and WP_047860606.1.
- H+ [periplasm] + Chromate [cytosol] → H+ [cytosol] + Chromate [periplasm]. Chromate transport out via proton antiport (cytoplasm to periplasm), encoded by WP_047856043.1 and WP_082175502.1.
- H+ [cytosol] + Indole [cytosol] → H+ [periplasm] + Indole [periplasm]. Indole transport via proton symport, irreversible (periplasm), encoded by WP_053067069.1 or (WP_047859633.1 and WP_053067069.1).
- H+ [periplasm] + Indole [periplasm] ⇌ H+ [cytosol] + Indole [cytosol]. Indole transport via proton symport, reversible (periplasm), no gene assigned.
- Lactose [cytosol] + H+ [periplasm] → H+ [cytosol] + Lactose [periplasm]. Lactose transport via proton aniport (periplasm), encoded by WP_047856799.1.
- H+ [periplasm] + Lactose [periplasm] ⇌ H+ [cytosol] + Lactose [cytosol]. Lactose transport via proton symport (periplasm), no gene assigned.
- H+ [periplasm] + Melibiose [periplasm] → H+ [cytosol] + Melibiose [cytosol]. Melibiose transport in via symport (periplasm), encoded by WP_082175287.1.
- Melibiose [cytosol] + H+ [periplasm] → H+ [cytosol] + Melibiose [periplasm]. Melibiose transport in via antiport (periplasm), encoded by WP_047856799.1.
- 2 H+ [periplasm] + Succinate [periplasm] → 2 H+ [cytosol] + Succinate [cytosol]. Succinate transport via proton symport (2 H) (periplasm), encoded by WP_047859796.1.
- Succinate [cytosol] + H+ [periplasm] → H+ [cytosol] + Succinate [periplasm]. Succinate transport out via proton antiport (periplasm), no gene assigned.
- L-Threonine [cytosol] + H+ [periplasm] → H+ [cytosol] + L-Threonine [periplasm]. L-threonine efflux transport via proton antiport (periplasm), encoded by WP_047857747.1 or WP_047859495.1.
- H+ [periplasm] + L-Threonine [periplasm] ⇌ H+ [cytosol] + L-Threonine [cytosol]. L-threonine reversible transport via proton symport (periplasm), no gene assigned.